A KEGG organism pathway
Organism: Actinomyces weissii (Prokaryotes > Bacteria > Actinomycetota > Actinomyces)
Derived from the reference map by orthology, which does not show that the pathway is active here.

## Genes
- JG540_04035: AMP-binding protein [K01897; EC 6.2.1.3]
- JG540_07050: long-chain fatty acid--CoA ligase [K01897; EC 6.2.1.3]
- JG540_07055: long-chain fatty acid--CoA ligase [K01897; EC 6.2.1.3]
- nudC (JG540_07395): NAD(+) diphosphatase [K03426; EC 3.6.1.22]
- JG540_07815: NADP-dependent isocitrate dehydrogenase [K00031; EC 1.1.1.42]
- JG540_04600: catalase [K03781; EC 1.11.1.6]
- JG540_05950: superoxide dismutase [K04564; EC 1.15.1.1]

This pathway is Peroxisome - Actinomyces weissii.
KEGG pathway awe04146
Class: Cellular Processes > Transport and catabolism

Peroxisomes are essential organelles that play a key role in redox signalling and lipid homeostasis. They contribute to many crucial metabolic processes such as fatty acid oxidation, biosynthesis of ether lipids and free radical detoxification. The biogenesis of peroxisomes starts with the early peroxins PEX3, PEX16 and PEX19 and proceeds via several steps. The import of membrane proteins into peroxisomes needs PEX19 for recognition, targeting and insertion via docking at PEX3. Matrix proteins in the cytosol are recognized by peroxisomal targeting signals (PTS) and transported to the docking complex at the peroxisomal membrane. Peroxisomes' deficiencies lead to severe and often fatal inherited peroxisomal disorders (PD). PDs are usually classified in two groups. The first group is disorders of peroxisome biogenesis which include Zellweger syndrome, and the second group is single peroxisomal enzyme deficiencies.
